Androgen and Estrogen Metabolism (SMP0087344, PW088363)

Organism: Rattus norvegicus
Category: Metabolite Pathway / Metabolic
Propagated by homology from PW000045

Description:
This pathway describes the inactivation and catabolism of male (androgen) and female (estrogen) hormones. Many steroid hormones are transformed by sulfatases, dehydrogenases and glucuronide transferases to enhance their solubility and to facilitate their elimination. Inactivation means to convert an active compound into an inactive compound. Peripheral inactivation, which is inactivation caused by outside enzymes such as liver enzymes for example, is needed to maintain a steady-state level of plasma. This means that if either of these hormones are to be “chemical signals”, their half-life in the bloodstream has to be limited so that a variation in secretion rate can be emulated in the plasma. A large part of inactivation/catabolism occurs in the liver, although a little bit of catabolic activity does happen in the kidneys. Inactive androgens and estrogens are mostly eliminated in the urine. For this to happen, androgen and estrogen need to be converted to compounds that are less hydrophobic so that they are more soluble at higher concentrations. In this pathway, the conversion to a hydrophilic compound is an oxidation of a 17b-hydroxyl group. These hormones are needed for sexual development in both males and females.

Proteins:
Sulfotransferase family cytosolic 2B member 1 (Sult2b1, Q29YR6); Estrogen sulfotransferase, isoform 2 (Ste2, P52845); 3-oxo-5-alpha-steroid 4-dehydrogenase 1 (Srd5a1, A0JPJ6); Steryl-sulfatase (Sts, P15589); Aromatase (Cyp19a1, P22443); Estradiol 17-beta-dehydrogenase 1 (Hsd17b1, P51657); Testosterone 17-beta-dehydrogenase 3 (Hsd17b3, O54939); Reduced flavoprotein; Oxidized flavoprotein; UDP-glucuronosyltransferase 2B1 (Ugt2b1, P09875); Steroid 17-alpha-hydroxylase/17,20 lyase (Cyp17a1, Q6LAE5); 3 beta-hydroxysteroid dehydrogenase type 5; 3-oxo-5-beta-steroid 4-dehydrogenase (Akr1d1, P31210)

Metabolites:
17-Hydroxyprogesterone; 17-β-Estradiol-3-glucuronide; 17a-Hydroxypregnenolone; 19-Hydroxyandrost-4-ene-3,17-dione; 19-Hydroxytestosterone; 19-Oxoandrost-4-ene-3,17-dione; 19-Oxotestosterone; 5b-Dihydrotestosterone; Adenosine 3',5'-diphosphate; Androstenedione; Dehydroepiandrosterone; Dehydroepiandrosterone sulfate; Dihydrotestosterone; Estradiol; Estrone; Estrone sulfate; Formic acid; Hydrogen Ion; NAD; NADH; NADP; NADPH; Oxygen; Phosphoadenosine phosphosulfate; Sulfate; Testosterone; Testosterone glucuronide; Uridine 5'-diphosphate; Uridine diphosphate glucuronic acid; Water

Reactions:
1. NAD + 17a-Hydroxypregnenolone => NADH + 17-Hydroxyprogesterone + Hydrogen Ion; enzyme: 3 beta-hydroxysteroid dehydrogenase type 5; in Endoplasmic Reticulum Membrane
2. 17-Hydroxyprogesterone => Androstenedione; enzyme: Steroid 17-alpha-hydroxylase/17,20 lyase (Cyp17a1); in Endoplasmic Reticulum Membrane
3. Reduced flavoprotein + Oxygen + Androstenedione => Water + Oxidized flavoprotein + 19-Hydroxyandrost-4-ene-3,17-dione; enzyme: Aromatase (Cyp19a1); EC 1.14.14.14; in Endoplasmic Reticulum
4. Oxygen + 19-Hydroxyandrost-4-ene-3,17-dione + Reduced flavoprotein => 19-Oxoandrost-4-ene-3,17-dione + 2 Water + Oxidized flavoprotein; enzyme: Aromatase (Cyp19a1); EC 1.14.14.14; in Cytoplasm
5. Oxygen + 19-Oxoandrost-4-ene-3,17-dione + Reduced flavoprotein => Water + Formic acid + Oxidized flavoprotein + Estrone; enzyme: Aromatase (Cyp19a1); EC 1.14.14.14; in Cytoplasm
6. Estrone + Phosphoadenosine phosphosulfate => Adenosine 3',5'-diphosphate + Estrone sulfate; enzyme: Estrogen sulfotransferase (Ste2); EC 2.8.2.4; in Cytoplasm
7. 17a-Hydroxypregnenolone => Dehydroepiandrosterone; enzyme: Steroid 17-alpha-hydroxylase/17,20 lyase (Cyp17a1); in Endoplasmic Reticulum Membrane
8. Dehydroepiandrosterone + NAD => NADH + Androstenedione + Hydrogen Ion; enzyme: 3 beta-hydroxysteroid dehydrogenase type 5; in Endoplasmic Reticulum Membrane
9. Dehydroepiandrosterone + Phosphoadenosine phosphosulfate => Adenosine 3',5'-diphosphate + Dehydroepiandrosterone sulfate; enzyme: Sulfotransferase family cytosolic 2B member 1 (Sult2b1); EC 2.8.2.2; in Cytoplasm
10. Water + Dehydroepiandrosterone sulfate => Sulfate + Dehydroepiandrosterone; enzyme: Steryl-sulfatase (Sts); EC 3.1.6.2; in Endoplasmic Reticulum Membrane
11. 5b-Dihydrotestosterone + NADP <=> Hydrogen Ion + Testosterone + NADPH; enzyme: 3-oxo-5-beta-steroid 4-dehydrogenase (Akr1d1); EC 1.3.1.3; in Cytoplasm
12. Testosterone + Oxygen + Reduced flavoprotein => Water + 19-Hydroxytestosterone + Oxidized flavoprotein; enzyme: Aromatase (Cyp19a1); EC 1.14.14.14; in Endoplasmic Reticulum Membrane
13. Oxygen + 19-Hydroxytestosterone + Reduced flavoprotein => 2 Water + Oxidized flavoprotein + 19-Oxotestosterone; enzyme: Aromatase (Cyp19a1); EC 1.14.14.14; in Cytoplasm
14. Oxygen + 19-Oxotestosterone + Reduced flavoprotein => Estradiol + Formic acid + Oxidized flavoprotein; enzyme: Aromatase (Cyp19a1); EC 1.14.14.14; in Cytoplasm
15. Estradiol + NADP <=> Estrone + NADPH; enzyme: Estradiol 17-beta-dehydrogenase 1 (Hsd17b1); EC 1.1.1.62; in Cytoplasm
16. Uridine diphosphate glucuronic acid + Estradiol => 17-β-Estradiol-3-glucuronide + Uridine 5'-diphosphate; enzyme: UDP-glucuronosyltransferase 2B1 (Ugt2b1); EC 2.4.1.17; in Endoplasmic Reticulum Membrane
17. Testosterone + NAD <=> Androstenedione + Hydrogen Ion + NADH; enzyme: Testosterone 17-beta-dehydrogenase 3 (Hsd17b3); EC 1.1.1.64; in Cytoplasm
18. Testosterone => Testosterone glucuronide; enzyme: UDP-glucuronosyltransferase 2B1 (Ugt2b1); EC 2.4.1.17; in Endoplasmic Reticulum Membrane
19. Dihydrotestosterone + NADP <=> Testosterone + NADPH + Hydrogen Ion; enzyme: 3-oxo-5-alpha-steroid 4-dehydrogenase 1 (Srd5a1); EC 1.3.1.22; in Endoplasmic Reticulum Membrane

Linked pathways:
Steroidogenesis (SMP0000130) via 17-Hydroxyprogesterone, 17a-Hydroxypregnenolone

References:
PMID 8688469, PMID 22673903, PMID 2157976, PMID 2340950, PMID 7925110, PMID 8612487, PMID 9524272, PMID 2786990, PMID 3264499, PMID 7702752